L-homocysteine biosynthesis in Nocardioides eburneiflavus

Class: Amino-acid biosynthesis. Proteins placed by automatic annotation (unreviewed entries).

Sub-pathway: L-homocysteine from S-adenosyl-L-homocysteine
Step 1 of 1: adenosylhomocysteinase (EC 3.13.2.1). Genes: ahcY (EXE59_12120, A0A4Z1CAV4)
  S-adenosyl-L-homocysteine + H2O = L-homocysteine + adenosine [RHEA:21708]
